# RNA homeostasis > mRNA stress granule formation > assembly factor activity

Organism: Solanum tuberosum
Source: MapMan bin assignment (Mercator4 v7, UniTato)

RNA homeostasis > mRNA stress granule formation > assembly factor activity > granule assembly factor *(UBP1) (4):
Soltu.DM.07G012960, Soltu.DM.03G036970, Soltu.DM.12G026280, Soltu.DM.06G022260

RNA homeostasis > mRNA stress granule formation > assembly factor activity > regulatory protein *(UBA1/2) (5):
Soltu.DM.10G026010 Soltu.DM.02G002550 Soltu.DM.04G007590 Soltu.DM.12G030040 Soltu.DM.01G005860

Identifier: 16.7.1
Parent bin: RNA homeostasis > mRNA stress granule formation
Child terms with annotated genes: RNA homeostasis > mRNA stress granule formation > assembly factor activity > granule assembly factor *(UBP1) (4); RNA homeostasis > mRNA stress granule formation > assembly factor activity > regulatory protein *(UBA1/2) (5)
